Pathway: One carbon pool by folate - Candidatus Borrelia fainii
KEGG pathway bfai00670
Organism: Candidatus Borrelia fainii (Prokaryotes > Bacteria > Spirochaetota > Borrelia)
Derived from the reference map by orthology, which does not show that the pathway is active here.
Class: Metabolism > Metabolism of cofactors and vitamins

C1-unit interconversion, prokaryotes (module M00140, partly present):
Step 1: Tetrahydrofolate <=> 5,10-Methylenetetrahydrofolate. 5,10-Methylenetetrahydrofolate + Glycine + H2O <=> Tetrahydrofolate + L-Serine (R00945, EC 2.1.2.1). Catalysed by glycine hydroxymethyltransferase: glyA (BOFE_02680).
Step 2: 5,10-Methylenetetrahydrofolate <=> 5,10-Methenyltetrahydrofolate. 5,10-Methylenetetrahydrofolate + NADP+ <=> 5,10-Methenyltetrahydrofolate + NADPH (R01220, EC 1.5.1.5). Catalysed by methylenetetrahydrofolate dehydrogenase (NADP+) / methenyltetrahydrofolate cyclohydrolase: folD (BOFE_08250).
Step 3: 5,10-Methenyltetrahydrofolate <=> 10-Formyltetrahydrofolate. 5,10-Methenyltetrahydrofolate + H2O <=> 10-Formyltetrahydrofolate + H+ (R01655, EC 3.5.4.9). Catalysed by methylenetetrahydrofolate dehydrogenase (NADP+) / methenyltetrahydrofolate cyclohydrolase: folD.
Step 4: 10-Formyltetrahydrofolate <=> Tetrahydrofolate. Reaction R00943. No gene is listed for this step.

Further reactions:
L-Methionine => S-Adenosyl-L-methionine. Orthophosphate + Diphosphate + S-Adenosyl-L-methionine <=> ATP + L-Methionine + H2O (R00177, EC 2.5.1.6). Catalysed by S-adenosylmethionine synthetase: metK (BOFE_04870).
5,10-Methylenetetrahydrofolate <=> Tetrahydrofolate. 5,10-Methylenetetrahydrofolate + dUMP + NADPH + H+ <=> Tetrahydrofolate + dTMP + NADP+ (R06613, EC 2.1.1.148). Catalysed by thymidylate synthase (FAD): thyX_1 (BOFE_08870).
